A KEGG organism pathway
Organism: Diachasma alloeum (Eukaryotes > Animals > Insects > Hymenoptera)
Derived from the reference map by orthology, which does not show that the pathway is active here.

Interactions and regulation (reference wiring, genes placed by orthology)
- Key: -> activation, -| inhibition, => induced expression, =| repressed expression, --- binding, -+- dissociation, ..> indirect effect, -/- lost interaction, ... state change.
- vn -> Egfr
- Egfr -> Shc; dos
- Shc -> Sos
- Sos -> Ras85D
- Ras85D -> Raf
- Raf --- 14-3-3zeta
- Raf phosphorylates Dsor1
- Dsor1 phosphorylates rl
- rl -| cic; gro/107037824 [GRO]/107037913 [GRO]; aop (phosphorylation)
- rl phosphorylates pnt
- pnt => 107037343 [PROX1]
- gro/107037824 [GRO]/107037913 [GRO] =| tll; 107044064 [HKB]
- cic =| tll; 107044064 [HKB]
- aop =| 107037343 [PROX1]; 107037040 [LZ]
- 107037040 [LZ] => 107037343 [PROX1]
- 107048002 [KEK1] -| Egfr
- vap -| Ras85D
- 107047882 [KRN] -> Egfr
- boss -| sev
- sev -> drk; dos; 107045737 [PTPN11]
- drk -> dos; Sos
- 107045737 [PTPN11] -> drk; dos
- sty -| drk
- sty -> RasGAP1
- RasGAP1 -| Ras85D
- mts dephosphorylates ksr and Raf
- ksr --- 14-3-3zeta
- msk -> rl
- emb -| aop
- 107038771 [SIAH1] --- 107042885 [TBL1]
- 107038771 [SIAH1] -> eff
- eff -| ttk (ubiquitination)
- ttk =| 107037040 [LZ]
- Src42A phosphorylates Dok
- Dok -> Shark
- Shark ..> msn
- msn phosphorylates 107040412 [MAP3K9] and 107039605 [MAP3K7]
- msn --- Traf6
- Traf6 --- 107039605 [MAP3K7]
- 107039605 [MAP3K7] phosphorylates 107035668 [MAP2K7] and Mkk4
- Mkk4 phosphorylates bsk
- bsk phosphorylates Jra
- bsk -| aop (phosphorylation)
- aop =| 107044843 [BMP4]; 107035937 [PFN]; 107041323 [DUSP10]
- 107041323 [DUSP10] -| bsk (dephosphorylation)
- Jra --- kay
- 107035668 [MAP2K7] phosphorylates bsk
- 107040412 [MAP3K9] phosphorylates 107035668 [MAP2K7]
- Src64B phosphorylates Dok
- Btk29A phosphorylates Dok
- 107047902 [RREB1] -| the complex of Jra + kay
- the complex of Jra + kay => 107044843 [BMP4]; 107035937 [PFN]; 107041323 [DUSP10]
- 107041856 [RAW] -| the complex of Jra + kay
- egr -> wgn
- wgn -> Traf6
- Rac1/Mtl/107043459 [RAC1] -> msn; 107040412 [MAP3K9]
- 107043357 [PPM1B] -| 107040412 [MAP3K9]; 107039605 [MAP3K7] (dephosphorylation)
- Cka --- bsk; 107035668 [MAP2K7]; Jra; kay
- CYLD -> Traf6
- Tab2 --- Traf6; 107039605 [MAP3K7]
- Mekk1 phosphorylates lic
- lic phosphorylates 107043062 [P38]
- 107043062 [P38] phosphorylates Atf-2 and Mef2
- 107043062 [P38] => bi (indirect effect)
- Atf-2 => Duox/107045559 [DUOX]
- Mef2 => Sod2
- Ask1 phosphorylates lic
- 107039605 [MAP3K7] phosphorylates lic
- 107040412 [MAP3K9] phosphorylates lic
- 107044843 [BMP4] -> tkv
- tkv ..> 107043062 [P38]

Genes
- tsl (107042422): torso-like protein [K12377]
- 107045201: uncharacterized protein LOC107045201 [K20227]
- fs(1)N (107043153): uncharacterized protein LOC107043153 [K20228]
- aos (107042120): protein giant-lens [K02104]
- vn (107043658): protein vein [K16690]
- 107047882: uncharacterized protein LOC107047882 [K16691]
- Egfr (107042890): epidermal growth factor receptor isoform X1 [K04361; EC 2.7.10.1]
- 107048002: leucine-rich repeat-containing protein 24-like [K20230]
- boss (107047718): uncharacterized protein LOC107047718 isoform X1 [K04623]
- sev (107036063): proto-oncogene tyrosine-protein kinase ROS [K05088; EC 2.7.10.1]
- Shc (107048499): SHC-transforming protein 1 [K06279]
- drk (107046231): protein enhancer of sevenless 2B [K04364]
- dos (107042017): GRB2-associated-binding protein 2 isoform X1 [K20231]
- 107045737: tyrosine-protein phosphatase corkscrew isoform X1 [K07293; EC 3.1.3.48]
- Sos (107039859): protein son of sevenless isoform X1 [K03099]
- sty (107036825): protein sprouty [K17383]
- Ras85D (107048733): ras-like protein 1 [K07827]
- vap (107048714): ras GTPase-activating protein 1 [K04352]
- RasGAP1 (107044741): GTPase-activating protein isoform X1 [K12380]
- Raf (107038977): raf homolog serine/threonine-protein kinase Raf [K04365; EC 2.7.11.1]
- 14-3-3zeta (107042205): 14-3-3 protein zeta isoform X1 [K16197]
- mts (107038974): serine/threonine-protein phosphatase 2A catalytic subunit alpha isoform [K04382; EC 3.1.3.16]
- ksr (107037397): kinase suppressor of Ras 2 [K18529; EC 2.7.11.1]
- Dsor1 (107046891): dual specificity mitogen-activated protein kinase kinase dSOR1 isoform X1 [K04368; EC 2.7.12.2]
- rl (107037552): mitogen-activated protein kinase 1 [K04371; EC 2.7.11.24]
- msk (107040481): importin-7 [K20223]
- cic (107045193): protein capicua homolog [K20225]
- tll (107040578): nuclear receptor subfamily 2 group E member 1 [K08545]
- 107037824: protein groucho [K04497]
- 107037913: protein groucho isoform X1 [K04497]
- gro (107046617): protein groucho isoform X1 [K04497]
- 107044064: Wilms tumor protein homolog B [K12379]
- pnt (107044901): ETS-like protein pointed [K02678]
- aop (107036895): ets DNA-binding protein pokkuri [K03211]
- emb (107041813): exportin-1 [K14290]
- ttk (107048283): protein tramtrack, alpha isoform isoform X2 [K09237]
- 107038771: E3 ubiquitin-protein ligase SIAH1 [K04506; EC 2.3.2.27]
- 107042885: F-box-like/WD repeat-containing protein TBL1XR1 [K04508]
- eff (107042443): ubiquitin-conjugating enzyme E2-17 kDa [K06689; EC 2.3.2.23]
- 107037040: protein lozenge [K20214]
- 107037343: homeobox protein prospero isoform X1 [K20211]
- egr (107043091): protein eiger isoform X1 [K16678]
- wgn (107038663): uncharacterized protein LOC107038663 [K16679]
- Dok (107037222): uncharacterized protein LOC107037222 [K20234]
- Src42A (107035493): tyrosine-protein kinase Src42A isoform X1 [K08892; EC 2.7.10.2]
- Src64B (107036144): tyrosine-protein kinase Src64B isoform X1 [K05704; EC 2.7.10.2]
- Btk29A (107038408): tyrosine-protein kinase Btk29A isoform X1 [K07364; EC 2.7.10.2]
- Shark (107048287): tyrosine-protein kinase Shark [K17512; EC 2.7.10.2]
- msn (107035876): serine/threonine-protein kinase mig-15 isoform X1 [K08840; EC 2.7.11.1]
- 107043459: ras-like GTP-binding protein RhoL isoform X1 [K04392]
- Rac1 (107036483): ras-related protein Rac1 [K04392]
- Mtl (107040523): ras-related C3 botulinum toxin substrate 1 [K04392]
- Traf6 (107039233): TNF receptor-associated factor 6 [K03175; EC 2.3.2.27]
- CYLD (107036181): ubiquitin carboxyl-terminal hydrolase CYLD [K08601; EC 3.4.19.12]
- Tab2 (107043720): TGF-beta-activated kinase 1 and MAP3K7-binding protein 3 isoform X1 [K04404]
- 107040412: mitogen-activated protein kinase kinase kinase 10 isoform X1 [K04417; EC 2.7.11.25]
- 107039605: mitogen-activated protein kinase kinase kinase 7 [K04427; EC 2.7.11.25]
- 107043357: protein phosphatase 1B isoform X1 [K04461; EC 3.1.3.16]
- 107035668: dual specificity mitogen-activated protein kinase kinase 7 isoform X1 [K04431; EC 2.7.12.2]
- Mkk4 (107041388): dual specificity mitogen-activated protein kinase kinase 4 isoform X1 [K04430; EC 2.7.12.2]
- bsk (107038916): stress-activated protein kinase JNK [K04440; EC 2.7.11.24]
- Cka (107044725): striatin isoform X1 [K17608]
- Jra (107036330): transcription factor AP-1 [K04448]
- kay (107043662): transcription factor kayak isoform X1 [K09031]
- 107047902: ras-responsive element-binding protein 1 [K20210]
- 107041856: uncharacterized protein LOC107041856 isoform X1 [K20235]
- 107044843: protein decapentaplegic [K04662]
- 107035937: profilin [K05759]
- 107041323: dual specificity protein phosphatase 10 isoform X1 [K20216; EC 3.1.3.16, 3.1.3.48]
- tkv (107039591): bone morphogenetic protein receptor type-1B [K13578; EC 2.7.11.30]
- Mekk1 (107045442): mitogen-activated protein kinase kinase kinase 4 isoform X1 [K04428; EC 2.7.11.25]
- Ask1 (107048623): mitogen-activated protein kinase kinase kinase 15 isoform X1 [K04426; EC 2.7.11.25]
- lic (107037658): dual specificity mitogen-activated protein kinase kinase 6 [K04432; EC 2.7.12.2]
- 107043062: mitogen-activated protein kinase p38b isoform X1 [K04441; EC 2.7.11.24]
- Atf-2 (107048578): cyclic AMP-dependent transcription factor ATF-2 [K04450]
- 107045559: dual oxidase [K13411; EC 1.6.3.1, 1.11.1.-]
- Duox (107039719): dual oxidase [K13411; EC 1.6.3.1, 1.11.1.-]
- bi (107041753): optomotor-blind protein isoform X1 [K10176]
- Mef2 (107048582): myocyte-specific enhancer factor 2 isoform X1 [K09260]
- Sod2 (107037029): superoxide dismutase [Mn], mitochondrial [K04564; EC 1.15.1.1]

This pathway is MAPK signaling pathway - fly - Diachasma alloeum.
KEGG pathway dam04013
Class: Environmental Information Processing > Signal transduction
